# Seita.2G282400 targets

Organism: Setaria italica
Source: PlantRegMap
Method: promoter motif matches that lie in conserved elements or pass the FunTFBS conservation filter

Targets with a functional binding site (FunTFBS) (59):
Seita.4G220000, Seita.7G022100, Seita.9G207600, Seita.4G003900, Seita.2G252200, Seita.9G112800, Seita.1G252200, Seita.2G249700, Seita.3G115200, Seita.6G126100, Seita.3G059000, Seita.3G351500, Seita.9G206700, Seita.4G237900, Seita.9G150000, Seita.9G047300, Seita.1G099800, Seita.9G021700, Seita.1G207300, Seita.2G402800, Seita.5G046100, Seita.2G210800, Seita.3G128900, Seita.2G215800, Seita.2G225600,
Seita.4G045100, Seita.9G247700, Seita.7G125400, Seita.9G261100, Seita.5G061000, Seita.3G320100, Seita.3G209800, Seita.1G252300, Seita.4G288100, Seita.5G003000, Seita.3G209700, Seita.3G011000, Seita.6G236100, Seita.6G200300, Seita.2G061900, Seita.4G164400, Seita.5G105600, Seita.3G193400, Seita.5G323600, Seita.3G216900, Seita.7G021600, Seita.2G401300, Seita.1G099900, Seita.3G053700, Seita.3G106100,
Seita.6G073900, Seita.5G462300, Seita.1G117600, Seita.9G512700, Seita.5G371400, Seita.3G118300, Seita.4G227700, Seita.6G171800, Seita.9G046500

Targets with a motif in a conserved element (142):
Seita.1G069900, Seita.1G080800, Seita.1G092300, Seita.1G092400, Seita.1G127800, Seita.1G167600, Seita.1G210300, Seita.1G221800, Seita.1G326600, Seita.1G327900, Seita.1G333100, Seita.1G358100, Seita.1G362500, Seita.1G369000, Seita.2G027500, Seita.2G045800, Seita.2G061300, Seita.2G161900, Seita.2G170100, Seita.2G207800, Seita.2G213300, Seita.2G255500, Seita.2G257600, Seita.2G282500, Seita.2G305600,
Seita.2G333800, Seita.2G371200, Seita.2G394500, Seita.2G395800, Seita.2G409000, Seita.2G409100, Seita.2G411100, Seita.2G411200, Seita.2G444000, Seita.3G037900, Seita.3G051200, Seita.3G114300, Seita.3G159400, Seita.3G166500, Seita.3G175000, Seita.3G175100, Seita.3G176600, Seita.3G178300, Seita.3G194800, Seita.3G214700, Seita.3G246600, Seita.3G250300, Seita.3G260000, Seita.3G283900, Seita.3G327200,
Seita.3G327900, Seita.3G332000, Seita.3G390300, Seita.4G019100, Seita.4G019200, Seita.4G040000, Seita.4G117200, Seita.4G119300, Seita.4G128800, Seita.4G192200, Seita.5G015600, Seita.5G058700, Seita.5G067800, Seita.5G139500, Seita.5G156700, Seita.5G162300, Seita.5G195400, Seita.5G195500, Seita.5G202000, Seita.5G217900, Seita.5G219300, Seita.5G247800, Seita.5G247900, Seita.5G328300, Seita.5G329300,
Seita.5G354700, Seita.5G407000, Seita.6G005300, Seita.6G087400, Seita.6G161600, Seita.6G164600, Seita.6G166700, Seita.6G175100, Seita.6G176200, Seita.6G182600, Seita.6G205100, Seita.6G218800, Seita.6G223000, Seita.6G231300, Seita.6G232600, Seita.6G247600, Seita.6G248200, Seita.7G009200, Seita.7G043400, Seita.7G059800, Seita.7G059900, Seita.7G060200, Seita.7G088400, Seita.7G124000, Seita.7G125900,
Seita.7G159400, Seita.7G170500, Seita.7G182500, Seita.7G194100, Seita.7G211000, Seita.7G212800, Seita.7G234100, Seita.7G234200, Seita.7G234600, Seita.7G243900, Seita.7G328800, Seita.8G009300, Seita.8G156600, Seita.8G171500, Seita.9G043300, Seita.9G057600, Seita.9G063100, Seita.9G080100, Seita.9G082300, Seita.9G082400, Seita.9G087800, Seita.9G092700, Seita.9G094300, Seita.9G095900, Seita.9G103100,
Seita.9G104300, Seita.9G114100, Seita.9G142000, Seita.9G193400, Seita.9G231400, Seita.9G333800, Seita.9G339700, Seita.9G349600, Seita.9G389400, Seita.9G433500, Seita.9G434600, Seita.9G471600, Seita.9G513200, Seita.9G513300, Seita.9G518000, Seita.9G531900, Seita.9G541300
